Organism: Victivallis vadensis. Proteins placed by automatic annotation (unreviewed entries).

Member: apolipoprotein N-acyltransferase (EC 2.3.1.269). Genes: lnt (C8D82_102129, A0A2U1BA64)
  N-terminal S-1,2-diacyl-sn-glyceryl-L-cysteinyl-[lipoprotein] + a glycerophospholipid = N-acyl-S-1,2-diacyl-sn-glyceryl-L-cysteinyl-[lipoprotein] + a 2-acyl-sn-glycero-3-phospholipid + H(+) [RHEA:48228]

Pathway: lipoprotein biosynthesis (N-acyl transfer) (protein modification) in Victivallis vadensis.
